RNA processing > RNA modification > tRNA methylation > TRM6-TRM61 tRNA adenosine-methyltransferase complex > component TRM61
Prasinoderma coloniale, MapMan bin assignment (PLAZA 5.0)

Identifier: 16.5.7.1.1
Parent bin: RNA processing > RNA modification > tRNA methylation > TRM6-TRM61 tRNA adenosine-methyltransferase complex

Genes assigned to this bin (1):
- PRCOL_00006622
